Organism: Peptoniphilus faecalis. Proteins placed by automatic annotation (unreviewed entries).

Sub-pathway: L-cysteine from L-serine
Step 1 of 2: serine O-acetyltransferase (EC 2.3.1.30). Genes: BIV18_03685 (A0A1U7LZ46)
  L-serine + acetyl-CoA = O-acetyl-L-serine + CoA [RHEA:24560]
Step 2 of 2: cysteine synthase (EC 2.5.1.47). Genes: BIV18_03680 (A0A1U7LZ54)
  O-acetyl-L-serine + hydrogen sulfide = L-cysteine + acetate [RHEA:14829]

Pathway: L-cysteine biosynthesis (amino-acid biosynthesis) in Peptoniphilus faecalis.
